One subsystem of Path2Models BMID000000141058, a genome-scale metabolic model of Burkholderia glumae (strain BGR1): 1 reaction.
The model assigns no subsystems; reactions are grouped by the KEGG pathway of their KEGG reaction, so a group may be only a fragment of its pathway. Arrows are two-way because the pipeline did not curate directions.

reaction | equation | compartment | EC | gene rule | PMID
2-trans,6-trans-farnesol:NADP+ 1-oxidoreductase | H(+) + (2E,6E)-farnesal + NADPH ⇌ (2E,6E)-farnesol + NADP(+) | intracellular | 1.1.1.216 | - | -

Subsystem: Insect hormone biosynthesis